One subsystem of AGORA2 Bacteroides caccae ERR1022396, a genome-scale metabolic model of Bacteroides caccae ERR1022396, version 2.01: 3 reactions and 7 genes.

1. prephenate dehydrogenase, EC 1.3.1.12
   NAD+ + Prephenate -> 3-(4-hydroxyphenyl)pyruvate + CO2 + NADH  (cytosol)
   Genes: ERR1022396.contigs.RAST.CDS.4018
   MetaNetX MNXR4402

2. Tyrosine Transaminase, EC 2.6.1.1, 2.6.1.5, 2.6.1.57, 2.6.1.9
   2-Oxoglutarate + L-tyrosine <-> 3-(4-hydroxyphenyl)pyruvate + L-glutamate  (cytosol)
   Genes: (ERR1022396.contigs.RAST.CDS.2076 or ERR1022396.contigs.RAST.CDS.4021 or ERR1022396.contigs.RAST.CDS.166 or ERR1022396.contigs.RAST.CDS.2380) or ERR1022396.contigs.RAST.CDS.4021 or (ERR1022396.contigs.RAST.CDS.4474 and ERR1022396.contigs.RAST.CDS.3172)
   KEGG R00734; MetaNetX MNXR105000

3. PrephenateNADP+ oxidoreductase(decarboxylating), EC 1.3.1.13
   NADP+ + Prephenate -> 3-(4-hydroxyphenyl)pyruvate + CO2 + NADPH  (cytosol)
   Genes: ERR1022396.contigs.RAST.CDS.4018
   MetaNetX MNXR4403

Subsystem: Tyrosine metabolism